2003188.3 (emmamglass/ProbioticsAndWomensHealth): Starch and sucrose metabolism
Organism: Parolsenella catena
10 reactions and 12 genes.
The model file names no subsystems; reactions are grouped by the subsystem or pathway that their identifiers have in BiGG, VMH, KEGG or MetaCyc, so a group may be only a fragment of its pathway.
Identifiers like let:O77CONTIG1_04657 are KEGG genes, often of other species, which seem to stand in for this genome's matching genes.

- Glucose-1-phosphate + Amylose <-> Starch + Phosphate in the cytosol. 1,4-alpha-D-Glucan:orthophosphate alpha-D-glucosyltransferase (EC 2.4.1.1), encoded by let:O77CONTIG1_04657 or pcat:Pcatena_01490 or theu:HPC62_18380.
- beta-D-Glucose 1-phosphate <-> beta-D-Glucose 6-phosphate in the cytosol. beta-D-Glucose 1-phosphate 1,6-phosphomutase (EC 5.4.2.6), encoded by hyh:D3Y59_03925 or stw:Y1U_C0364.
- Maltose + H2O <-> 2 ALPHA-D-GLUCOSE in the cytosol. maltose glucohydrolase (EC 3.2.1.20), encoded by dor:Desor_2280 or ane:AN27039_2097.
- H2O + Sucrose <-> FRUCTOSE + ALPHA-D-GLUCOSE in the cytosol. R06088 (EC 3.2.1.20, 3.2.1.26, 3.2.1.48), encoded by dor:Desor_2280 or kpj:N559_3834 or ane:AN27039_2097.
- D-Glucoside + H2O <-> D-Glucose + ROH in the cytosol. D-Glucoside glucohydrolase (EC 3.2.1.21), encoded by now:GBF35_11770.
- CELB + H2O <-> 2 beta-D-Glucose in the cytosol. Cellobiose Glucohydrolase (EC 3.2.1.21), encoded by now:GBF35_11770.
- ATP + Glucose-1-phosphate -> ADPglucose + PPi in the cytosol. Adenosine Diphosphate Glucose Pyrophosphorylase (EC 2.7.7.27), encoded by pcat:Pcatena_01510 or pcat:Pcatena_01500.
- 6-Phosphosucrose + H2O <-> D-glucose-6-phosphate + D-Fructose in the cytosol. Beta-Fructofuranosidase (EC 3.2.1.26), encoded by kpj:N559_3834.
- TRHL + Protein N-pros-phosphohistidine <-> Trehalose 6-phosphate + Protein histidine in the cytosol. rxn11965 (EC 2.7.1.69), encoded by pcat:Pcatena_13330.
- Maltose + Protein N-pros-phosphohistidine <-> maltose-6-phosphate + Protein histidine in the cytosol. Protein-N(pai)-phosphohistidine:sugar N(pai)-phosphotransferase (EC 2.7.1.69), encoded by pcat:Pcatena_13330.

Genes: let:O77CONTIG1_04657, pcat:Pcatena_01490, theu:HPC62_18380, hyh:D3Y59_03925, stw:Y1U_C0364, dor:Desor_2280, ane:AN27039_2097, kpj:N559_3834, now:GBF35_11770, pcat:Pcatena_01510, pcat:Pcatena_01500, pcat:Pcatena_13330